# C5-Branched dibasic acid metabolism - Candidatus Pseudomonas adelgestsugas
KEGG pathway pade00660
Organism: Candidatus Pseudomonas adelgestsugas (Prokaryotes > Bacteria > other Gammaproteobacteria > Pseudomonas)
Genes are placed on KEGG's reference pathway by orthology. The organism may not use every step.
Class: Metabolism > Carbohydrate metabolism

[Reactions]
Pyruvate => (S)-2-Acetolactate. (S)-2-Acetolactate + CO2 <=> 2 Pyruvate (R00226, EC 2.2.1.6). Catalysed by acetolactate synthase I/II/III large subunit: ilvI (C3B55_00388).
Itaconate <=> Itaconyl-CoA. ATP + Itaconate + CoA <=> ADP + Orthophosphate + Itaconyl-CoA (R02404, EC 6.2.1.5). Catalysed by succinyl-CoA synthetase alpha subunit: sucD (C3B55_00657); succinyl-CoA synthetase beta subunit: sucC (C3B55_00658).
